Organism: Homo sapiens

Components:
NPHS1 (Nephrin, UniProt O60500)
PKD1L2 (Polycystin-1-like protein 2, UniProt Q7Z442)
KIAA1191 (Putative monooxygenase p33MONOX, UniProt Q96A73)

hu.MAP: huMAP3_15124.1
Evidence: machine learning method evidence used in automatic assertion (ECO:0008004)

Complex: Predicted complex KIAA1191-NPHS1-PKD1L2
Complex Portal accession: CPX-11418